Glycolysis in Brevibacillus brevis NBRC 100599

Class: Carbohydrate degradation. Proteins placed by automatic annotation (unreviewed entries).

Sub-pathway: D-glyceraldehyde 3-phosphate and glycerone phosphate from D-glucose
Step 2 of 4: glucose-6-phosphate isomerase (EC 5.3.1.9). Genes: pgi (BBR47_08920, C0Z4Z2)
  alpha-D-glucose 6-phosphate = beta-D-fructose 6-phosphate [RHEA:11816]

Sub-pathway: D-glyceraldehyde 3-phosphate from glycerone phosphate
Step 1 of 1: triose-phosphate isomerase (EC 5.3.1.1). Genes: tpiA (BBR47_52370, C0Z6L5)
  D-glyceraldehyde 3-phosphate = dihydroxyacetone phosphate [RHEA:18585]

Sub-pathway: pyruvate from D-glyceraldehyde 3-phosphate
Step 3 of 5: phosphoglycerate mutase (2,3-diphosphoglycerate-dependent) (EC 5.4.2.11); phosphoglycerate mutase (2,3-diphosphoglycerate-independent) (EC 5.4.2.12). Genes: gpmI (BBR47_52360, C0Z6L4)
  (2R)-2-phosphoglycerate = (2R)-3-phosphoglycerate [RHEA:15901]
Step 5 of 5: pyruvate kinase (EC 2.7.1.40). Genes: pyk (BBR47_13840, C0Z7W8)
  pyruvate + ATP = phosphoenolpyruvate + ADP + H(+) [RHEA:18157]
